# External stimuli response > light > UV-A/blue light > zeitlupe-mediated photoperception > regulator protein (GIGANTEA)

Organism: Setaria viridis
Source: MapMan bin assignment (PLAZA 5.0)

Genes assigned to this bin (1):
- LOC117857839 (protein GIGANTEA)

Identifier: 26.1.2.3.2
Parent bin: External stimuli response > light > UV-A/blue light > zeitlupe-mediated photoperception
